ecHumanGEM_batch (ecModels, model): Retinol metabolism (part 1 of 3)
Organism: Homo sapiens
599 reactions and 128 genes.

1. (arm) (arm_HMR_6632)
   NADP+ + retinol -> pmet_HMR_6632  (endoplasmic reticulum)
   Genes: RDH11 or DHRS9 or RDH8 or RDH10 or RDH12 or DHRS3

2. (No1) (HMR_6632No1)
   0.00092593 prot_Q8TC12 [cytosol] + pmet_HMR_6632 [endoplasmic reticulum] -> H+ [endoplasmic reticulum] + NADPH [endoplasmic reticulum] + retinal [endoplasmic reticulum]
   Genes: RDH11

3. HMR_6650
   retinal -> 9-cis-retinal  (endoplasmic reticulum)
   Genes: RBP2 or RBP1

4. (arm) (arm_HMR_6652)
   9-cis-retinal + H2O + NAD+ -> pmet_HMR_6652  (endoplasmic reticulum)
   Genes: ALDH1A2 or ALDH1A1

5. (No1) (HMR_6652No1)
   8.4175e-05 prot_O94788 [cytosol] + pmet_HMR_6652 [endoplasmic reticulum] -> 9-cis-retinoate [endoplasmic reticulum] + 2 H+ [endoplasmic reticulum] + NADH [endoplasmic reticulum]
   Genes: ALDH1A2

6. HMR_6660
   9-cis-retinoate -> retinoate  (endoplasmic reticulum)

7. (reversible) (HMR_6660_REV)
   retinoate -> 9-cis-retinoate  (endoplasmic reticulum)

8. (No1) (HMR_6665No1)
   9-cis-retinoate [endoplasmic reticulum] + NADPH [endoplasmic reticulum] + O2 [endoplasmic reticulum] + 1.177e-05 prot_Q9NR63 [cytosol] -> 4-oxo-9-cis-retinoate [endoplasmic reticulum] + H+ [endoplasmic reticulum] + H2O [endoplasmic reticulum] + NADP+ [endoplasmic reticulum]
   Genes: CYP26B1

9. (arm) (arm_HMR_6669)
   4-oxo-9-cis-retinoate + UDP-glucuronate -> pmet_HMR_6669  (endoplasmic reticulum)
   Genes: UGT2B10 or UGT2A3 or UGT2B28 or UGT3A1 or UGT2B4 or UGT1A6 or UGT3A2 or UGT2B7 or UGT2A1 or UGT2B15 or UGT2B17 or UGT2B11 or UGT1A5 or UGT1A9 or UGT1A1 or ENSG00000242366 or UGT1A10 or UGT1A3 or UGT1A7 or UGT1A4

10. (No1) (HMR_6669No1)
   5.0875e-08 prot_P36537 [cytosol] + pmet_HMR_6669 [endoplasmic reticulum] -> 4-oxo-9-cis-retinoyl-beta-glucuronide [endoplasmic reticulum] + UDP [endoplasmic reticulum]
   Genes: UGT2B10

11. (No2) (HMR_6669No2)
   5.0875e-08 prot_Q6UWM9 [cytosol] + pmet_HMR_6669 [endoplasmic reticulum] -> 4-oxo-9-cis-retinoyl-beta-glucuronide [endoplasmic reticulum] + UDP [endoplasmic reticulum]
   Genes: UGT2A3

12. (No3) (HMR_6669No3)
   5.0875e-08 prot_Q9BY64 [cytosol] + pmet_HMR_6669 [endoplasmic reticulum] -> 4-oxo-9-cis-retinoyl-beta-glucuronide [endoplasmic reticulum] + UDP [endoplasmic reticulum]
   Genes: UGT2B28

13. (No4) (HMR_6669No4)
   5.0875e-08 prot_Q6NUS8 [cytosol] + pmet_HMR_6669 [endoplasmic reticulum] -> 4-oxo-9-cis-retinoyl-beta-glucuronide [endoplasmic reticulum] + UDP [endoplasmic reticulum]
   Genes: UGT3A1

14. (No5) (HMR_6669No5)
   5.0875e-08 prot_P06133 [cytosol] + pmet_HMR_6669 [endoplasmic reticulum] -> 4-oxo-9-cis-retinoyl-beta-glucuronide [endoplasmic reticulum] + UDP [endoplasmic reticulum]
   Genes: UGT2B4

15. (No6) (HMR_6669No6)
   5.0875e-08 prot_P19224 [cytosol] + pmet_HMR_6669 [endoplasmic reticulum] -> 4-oxo-9-cis-retinoyl-beta-glucuronide [endoplasmic reticulum] + UDP [endoplasmic reticulum]
   Genes: UGT1A6

16. (No7) (HMR_6669No7)
   5.0875e-08 prot_Q3SY77 [cytosol] + pmet_HMR_6669 [endoplasmic reticulum] -> 4-oxo-9-cis-retinoyl-beta-glucuronide [endoplasmic reticulum] + UDP [endoplasmic reticulum]
   Genes: UGT3A2

17. (No8) (HMR_6669No8)
   5.0875e-08 prot_P16662 [cytosol] + pmet_HMR_6669 [endoplasmic reticulum] -> 4-oxo-9-cis-retinoyl-beta-glucuronide [endoplasmic reticulum] + UDP [endoplasmic reticulum]
   Genes: UGT2B7

18. (No9) (HMR_6669No9)
   5.0875e-08 prot_Q9Y4X1 [cytosol] + pmet_HMR_6669 [endoplasmic reticulum] -> 4-oxo-9-cis-retinoyl-beta-glucuronide [endoplasmic reticulum] + UDP [endoplasmic reticulum]
   Genes: UGT2A1

19. (No10) (HMR_6669No10)
   5.0875e-08 prot_P54855 [cytosol] + pmet_HMR_6669 [endoplasmic reticulum] -> 4-oxo-9-cis-retinoyl-beta-glucuronide [endoplasmic reticulum] + UDP [endoplasmic reticulum]
   Genes: UGT2B15

20. (No11) (HMR_6669No11)
   5.0875e-08 prot_O75795 [cytosol] + pmet_HMR_6669 [endoplasmic reticulum] -> 4-oxo-9-cis-retinoyl-beta-glucuronide [endoplasmic reticulum] + UDP [endoplasmic reticulum]
   Genes: UGT2B17

21. (No12) (HMR_6669No12)
   5.0875e-08 prot_O75310 [cytosol] + pmet_HMR_6669 [endoplasmic reticulum] -> 4-oxo-9-cis-retinoyl-beta-glucuronide [endoplasmic reticulum] + UDP [endoplasmic reticulum]
   Genes: UGT2B11

22. (No13) (HMR_6669No13)
   5.0875e-08 prot_P35504 [cytosol] + pmet_HMR_6669 [endoplasmic reticulum] -> 4-oxo-9-cis-retinoyl-beta-glucuronide [endoplasmic reticulum] + UDP [endoplasmic reticulum]
   Genes: UGT1A5

23. (No14) (HMR_6669No14)
   5.0875e-08 prot_O60656 [cytosol] + pmet_HMR_6669 [endoplasmic reticulum] -> 4-oxo-9-cis-retinoyl-beta-glucuronide [endoplasmic reticulum] + UDP [endoplasmic reticulum]
   Genes: UGT1A9

24. (No15) (HMR_6669No15)
   5.0875e-08 prot_P22309 [cytosol] + pmet_HMR_6669 [endoplasmic reticulum] -> 4-oxo-9-cis-retinoyl-beta-glucuronide [endoplasmic reticulum] + UDP [endoplasmic reticulum]
   Genes: UGT1A1

25. (No16) (HMR_6669No16)
   5.0875e-08 prot_Q9HAW9 [cytosol] + pmet_HMR_6669 [endoplasmic reticulum] -> 4-oxo-9-cis-retinoyl-beta-glucuronide [endoplasmic reticulum] + UDP [endoplasmic reticulum]
   Genes: ENSG00000242366

26. (No17) (HMR_6669No17)
   5.0875e-08 prot_Q9HAW8 [cytosol] + pmet_HMR_6669 [endoplasmic reticulum] -> 4-oxo-9-cis-retinoyl-beta-glucuronide [endoplasmic reticulum] + UDP [endoplasmic reticulum]
   Genes: UGT1A10

27. (No18) (HMR_6669No18)
   5.0875e-08 prot_P35503 [cytosol] + pmet_HMR_6669 [endoplasmic reticulum] -> 4-oxo-9-cis-retinoyl-beta-glucuronide [endoplasmic reticulum] + UDP [endoplasmic reticulum]
   Genes: UGT1A3

28. (No19) (HMR_6669No19)
   5.0875e-08 prot_Q9HAW7 [cytosol] + pmet_HMR_6669 [endoplasmic reticulum] -> 4-oxo-9-cis-retinoyl-beta-glucuronide [endoplasmic reticulum] + UDP [endoplasmic reticulum]
   Genes: UGT1A7

29. (No20) (HMR_6669No20)
   5.0875e-08 prot_P22310 [cytosol] + pmet_HMR_6669 [endoplasmic reticulum] -> 4-oxo-9-cis-retinoyl-beta-glucuronide [endoplasmic reticulum] + UDP [endoplasmic reticulum]
   Genes: UGT1A4

30. (arm) (arm_HMR_6667)
   9-cis-retinoate + UDP-glucuronate -> pmet_HMR_6667  (endoplasmic reticulum)
   Genes: UGT2B10 or UGT2A3 or UGT2B28 or UGT3A1 or UGT2B4 or UGT1A6 or UGT3A2 or UGT2B7 or UGT2A1 or UGT2B15 or UGT2B17 or UGT2B11 or UGT1A5 or UGT1A9 or UGT1A1 or ENSG00000242366 or UGT1A10 or UGT1A3 or UGT1A7 or UGT1A4

31. (No1) (HMR_6667No1)
   5.0875e-08 prot_P36537 [cytosol] + pmet_HMR_6667 [endoplasmic reticulum] -> 9-cis-retinoyl-beta-D-glucuronide [endoplasmic reticulum] + UDP [endoplasmic reticulum]
   Genes: UGT2B10

32. (No2) (HMR_6667No2)
   5.0875e-08 prot_Q6UWM9 [cytosol] + pmet_HMR_6667 [endoplasmic reticulum] -> 9-cis-retinoyl-beta-D-glucuronide [endoplasmic reticulum] + UDP [endoplasmic reticulum]
   Genes: UGT2A3

33. (No3) (HMR_6667No3)
   5.0875e-08 prot_Q9BY64 [cytosol] + pmet_HMR_6667 [endoplasmic reticulum] -> 9-cis-retinoyl-beta-D-glucuronide [endoplasmic reticulum] + UDP [endoplasmic reticulum]
   Genes: UGT2B28

34. (No4) (HMR_6667No4)
   5.0875e-08 prot_Q6NUS8 [cytosol] + pmet_HMR_6667 [endoplasmic reticulum] -> 9-cis-retinoyl-beta-D-glucuronide [endoplasmic reticulum] + UDP [endoplasmic reticulum]
   Genes: UGT3A1

35. (No5) (HMR_6667No5)
   5.0875e-08 prot_P06133 [cytosol] + pmet_HMR_6667 [endoplasmic reticulum] -> 9-cis-retinoyl-beta-D-glucuronide [endoplasmic reticulum] + UDP [endoplasmic reticulum]
   Genes: UGT2B4

36. (No6) (HMR_6667No6)
   5.0875e-08 prot_P19224 [cytosol] + pmet_HMR_6667 [endoplasmic reticulum] -> 9-cis-retinoyl-beta-D-glucuronide [endoplasmic reticulum] + UDP [endoplasmic reticulum]
   Genes: UGT1A6

37. (No7) (HMR_6667No7)
   5.0875e-08 prot_Q3SY77 [cytosol] + pmet_HMR_6667 [endoplasmic reticulum] -> 9-cis-retinoyl-beta-D-glucuronide [endoplasmic reticulum] + UDP [endoplasmic reticulum]
   Genes: UGT3A2

38. (No8) (HMR_6667No8)
   5.0875e-08 prot_P16662 [cytosol] + pmet_HMR_6667 [endoplasmic reticulum] -> 9-cis-retinoyl-beta-D-glucuronide [endoplasmic reticulum] + UDP [endoplasmic reticulum]
   Genes: UGT2B7

39. (No9) (HMR_6667No9)
   5.0875e-08 prot_Q9Y4X1 [cytosol] + pmet_HMR_6667 [endoplasmic reticulum] -> 9-cis-retinoyl-beta-D-glucuronide [endoplasmic reticulum] + UDP [endoplasmic reticulum]
   Genes: UGT2A1

40. (No10) (HMR_6667No10)
   5.0875e-08 prot_P54855 [cytosol] + pmet_HMR_6667 [endoplasmic reticulum] -> 9-cis-retinoyl-beta-D-glucuronide [endoplasmic reticulum] + UDP [endoplasmic reticulum]
   Genes: UGT2B15

41. (No11) (HMR_6667No11)
   5.0875e-08 prot_O75795 [cytosol] + pmet_HMR_6667 [endoplasmic reticulum] -> 9-cis-retinoyl-beta-D-glucuronide [endoplasmic reticulum] + UDP [endoplasmic reticulum]
   Genes: UGT2B17

42. (No12) (HMR_6667No12)
   5.0875e-08 prot_O75310 [cytosol] + pmet_HMR_6667 [endoplasmic reticulum] -> 9-cis-retinoyl-beta-D-glucuronide [endoplasmic reticulum] + UDP [endoplasmic reticulum]
   Genes: UGT2B11

43. (No13) (HMR_6667No13)
   5.0875e-08 prot_P35504 [cytosol] + pmet_HMR_6667 [endoplasmic reticulum] -> 9-cis-retinoyl-beta-D-glucuronide [endoplasmic reticulum] + UDP [endoplasmic reticulum]
   Genes: UGT1A5

44. (No14) (HMR_6667No14)
   5.0875e-08 prot_O60656 [cytosol] + pmet_HMR_6667 [endoplasmic reticulum] -> 9-cis-retinoyl-beta-D-glucuronide [endoplasmic reticulum] + UDP [endoplasmic reticulum]
   Genes: UGT1A9

45. (No15) (HMR_6667No15)
   5.0875e-08 prot_P22309 [cytosol] + pmet_HMR_6667 [endoplasmic reticulum] -> 9-cis-retinoyl-beta-D-glucuronide [endoplasmic reticulum] + UDP [endoplasmic reticulum]
   Genes: UGT1A1

46. (No16) (HMR_6667No16)
   5.0875e-08 prot_Q9HAW9 [cytosol] + pmet_HMR_6667 [endoplasmic reticulum] -> 9-cis-retinoyl-beta-D-glucuronide [endoplasmic reticulum] + UDP [endoplasmic reticulum]
   Genes: ENSG00000242366

47. (No17) (HMR_6667No17)
   5.0875e-08 prot_Q9HAW8 [cytosol] + pmet_HMR_6667 [endoplasmic reticulum] -> 9-cis-retinoyl-beta-D-glucuronide [endoplasmic reticulum] + UDP [endoplasmic reticulum]
   Genes: UGT1A10

48. (No18) (HMR_6667No18)
   5.0875e-08 prot_P35503 [cytosol] + pmet_HMR_6667 [endoplasmic reticulum] -> 9-cis-retinoyl-beta-D-glucuronide [endoplasmic reticulum] + UDP [endoplasmic reticulum]
   Genes: UGT1A3

49. (No19) (HMR_6667No19)
   5.0875e-08 prot_Q9HAW7 [cytosol] + pmet_HMR_6667 [endoplasmic reticulum] -> 9-cis-retinoyl-beta-D-glucuronide [endoplasmic reticulum] + UDP [endoplasmic reticulum]
   Genes: UGT1A7

50. (No20) (HMR_6667No20)
   5.0875e-08 prot_P22310 [cytosol] + pmet_HMR_6667 [endoplasmic reticulum] -> 9-cis-retinoyl-beta-D-glucuronide [endoplasmic reticulum] + UDP [endoplasmic reticulum]
   Genes: UGT1A4

51. (reversible) (arm) (arm_HMR_6652_REV)
   9-cis-retinoate + 2 H+ + NADH -> pmet_HMR_6652_REV  (endoplasmic reticulum)
   Genes: ALDH1A2 or ALDH1A1

52. (reversible) (No1) (HMR_6652_REVNo1)
   0.0039683 prot_O94788 [cytosol] + pmet_HMR_6652_REV [endoplasmic reticulum] -> 9-cis-retinal [endoplasmic reticulum] + H2O [endoplasmic reticulum] + NAD+ [endoplasmic reticulum]
   Genes: ALDH1A2

53. (No1) (HMR_6654No1)
   9-cis-retinal [endoplasmic reticulum] + H+ [endoplasmic reticulum] + NADPH [endoplasmic reticulum] + O2 [endoplasmic reticulum] + 0.00010808 prot_P05177 [cytosol] -> 4-OH-9-cis-retinal [endoplasmic reticulum] + H2O [endoplasmic reticulum] + NADP+ [endoplasmic reticulum]
   Genes: CYP1A2

54. (No1) (HMR_6656No1)
   4-OH-9-cis-retinal [endoplasmic reticulum] + H+ [endoplasmic reticulum] + NADPH [endoplasmic reticulum] + O2 [endoplasmic reticulum] + 0.00010808 prot_P05177 [cytosol] -> 4-oxo-9-cis-retinal [endoplasmic reticulum] + 2 H2O [endoplasmic reticulum] + NADP+ [endoplasmic reticulum]
   Genes: CYP1A2

55. (reversible) (No2) (HMR_6652_REVNo2)
   1.1871e-06 prot_P00352 [cytosol] + pmet_HMR_6652_REV [endoplasmic reticulum] -> 9-cis-retinal [endoplasmic reticulum] + H2O [endoplasmic reticulum] + NAD+ [endoplasmic reticulum]
   Genes: ALDH1A1

56. (reversible) (HMR_6662_REV)
   retinoate -> 13-cis-retinoate  (endoplasmic reticulum)

57. HMR_6662
   13-cis-retinoate -> retinoate  (endoplasmic reticulum)

58. (arm) (arm_HMR_6658)
   H+ + NADPH + O2 + retinoate -> pmet_HMR_6658  (endoplasmic reticulum)
   Genes: CYP3A43 or CYP2D6 or CYP3A5 or CYP2C18 or CYP2E1 or CYP2J2 or CYP19A1 or CYP1B1 or CYP2C9 or CYP2C8 or CYP1A1 or CYP1A2 or CYP4B1 or CYP2U1 or CYP3A4 or CYP3A7 or CYP2C19 or CYP2S1 or CYP4F11 or CYP4Z1 or CYP4F12 or CYP4X1 or CYP4F8 or CYP2B6 or CYP2F1 or CYP2A13 or CYP2A7 or CYP2A6

59. (No1) (HMR_6658No1)
   0.00010808 prot_Q9HB55 [cytosol] + pmet_HMR_6658 [endoplasmic reticulum] -> 18-hydroxy-all-trans-retinoate [endoplasmic reticulum] + H2O [endoplasmic reticulum] + NADP+ [endoplasmic reticulum]
   Genes: CYP3A43

60. (No2) (HMR_6658No2)
   0.00010808 prot_P10635 [cytosol] + pmet_HMR_6658 [endoplasmic reticulum] -> 18-hydroxy-all-trans-retinoate [endoplasmic reticulum] + H2O [endoplasmic reticulum] + NADP+ [endoplasmic reticulum]
   Genes: CYP2D6

61. (No3) (HMR_6658No3)
   0.00010808 prot_P20815 [cytosol] + pmet_HMR_6658 [endoplasmic reticulum] -> 18-hydroxy-all-trans-retinoate [endoplasmic reticulum] + H2O [endoplasmic reticulum] + NADP+ [endoplasmic reticulum]
   Genes: CYP3A5

62. (No4) (HMR_6658No4)
   0.00010808 prot_P33260 [cytosol] + pmet_HMR_6658 [endoplasmic reticulum] -> 18-hydroxy-all-trans-retinoate [endoplasmic reticulum] + H2O [endoplasmic reticulum] + NADP+ [endoplasmic reticulum]
   Genes: CYP2C18

63. (No5) (HMR_6658No5)
   1.177e-05 prot_P05181 [cytosol] + pmet_HMR_6658 [endoplasmic reticulum] -> 18-hydroxy-all-trans-retinoate [endoplasmic reticulum] + H2O [endoplasmic reticulum] + NADP+ [endoplasmic reticulum]
   Genes: CYP2E1

64. (No6) (HMR_6658No6)
   0.00010808 prot_P51589 [cytosol] + pmet_HMR_6658 [endoplasmic reticulum] -> 18-hydroxy-all-trans-retinoate [endoplasmic reticulum] + H2O [endoplasmic reticulum] + NADP+ [endoplasmic reticulum]
   Genes: CYP2J2

65. (No7) (HMR_6658No7)
   0.00010808 prot_P11511 [cytosol] + pmet_HMR_6658 [endoplasmic reticulum] -> 18-hydroxy-all-trans-retinoate [endoplasmic reticulum] + H2O [endoplasmic reticulum] + NADP+ [endoplasmic reticulum]
   Genes: CYP19A1

66. (No8) (HMR_6658No8)
   0.00010808 prot_Q16678 [cytosol] + pmet_HMR_6658 [endoplasmic reticulum] -> 18-hydroxy-all-trans-retinoate [endoplasmic reticulum] + H2O [endoplasmic reticulum] + NADP+ [endoplasmic reticulum]
   Genes: CYP1B1

67. (No9) (HMR_6658No9)
   1.177e-05 prot_P11712 [cytosol] + pmet_HMR_6658 [endoplasmic reticulum] -> 18-hydroxy-all-trans-retinoate [endoplasmic reticulum] + H2O [endoplasmic reticulum] + NADP+ [endoplasmic reticulum]
   Genes: CYP2C9

68. (No10) (HMR_6658No10)
   0.00010808 prot_P10632 [cytosol] + pmet_HMR_6658 [endoplasmic reticulum] -> 18-hydroxy-all-trans-retinoate [endoplasmic reticulum] + H2O [endoplasmic reticulum] + NADP+ [endoplasmic reticulum]
   Genes: CYP2C8

69. (No11) (HMR_6658No11)
   0.00010808 prot_P04798 [cytosol] + pmet_HMR_6658 [endoplasmic reticulum] -> 18-hydroxy-all-trans-retinoate [endoplasmic reticulum] + H2O [endoplasmic reticulum] + NADP+ [endoplasmic reticulum]
   Genes: CYP1A1

70. (No12) (HMR_6658No12)
   0.00010808 prot_P05177 [cytosol] + pmet_HMR_6658 [endoplasmic reticulum] -> 18-hydroxy-all-trans-retinoate [endoplasmic reticulum] + H2O [endoplasmic reticulum] + NADP+ [endoplasmic reticulum]
   Genes: CYP1A2

71. (No13) (HMR_6658No13)
   0.00010808 prot_P13584 [cytosol] + pmet_HMR_6658 [endoplasmic reticulum] -> 18-hydroxy-all-trans-retinoate [endoplasmic reticulum] + H2O [endoplasmic reticulum] + NADP+ [endoplasmic reticulum]
   Genes: CYP4B1

72. (No14) (HMR_6658No14)
   0.00010808 prot_Q7Z449 [cytosol] + pmet_HMR_6658 [endoplasmic reticulum] -> 18-hydroxy-all-trans-retinoate [endoplasmic reticulum] + H2O [endoplasmic reticulum] + NADP+ [endoplasmic reticulum]
   Genes: CYP2U1

73. (No15) (HMR_6658No15)
   0.0022222 prot_P08684 [cytosol] + pmet_HMR_6658 [endoplasmic reticulum] -> 18-hydroxy-all-trans-retinoate [endoplasmic reticulum] + H2O [endoplasmic reticulum] + NADP+ [endoplasmic reticulum]
   Genes: CYP3A4

74. (No16) (HMR_6658No16)
   0.00010808 prot_P24462 [cytosol] + pmet_HMR_6658 [endoplasmic reticulum] -> 18-hydroxy-all-trans-retinoate [endoplasmic reticulum] + H2O [endoplasmic reticulum] + NADP+ [endoplasmic reticulum]
   Genes: CYP3A7

75. (No17) (HMR_6658No17)
   1.177e-05 prot_P33261 [cytosol] + pmet_HMR_6658 [endoplasmic reticulum] -> 18-hydroxy-all-trans-retinoate [endoplasmic reticulum] + H2O [endoplasmic reticulum] + NADP+ [endoplasmic reticulum]
   Genes: CYP2C19

76. (No18) (HMR_6658No18)
   0.00010808 prot_Q96SQ9 [cytosol] + pmet_HMR_6658 [endoplasmic reticulum] -> 18-hydroxy-all-trans-retinoate [endoplasmic reticulum] + H2O [endoplasmic reticulum] + NADP+ [endoplasmic reticulum]
   Genes: CYP2S1

77. (No19) (HMR_6658No19)
   0.0006065 prot_Q9HBI6 [cytosol] + pmet_HMR_6658 [endoplasmic reticulum] -> 18-hydroxy-all-trans-retinoate [endoplasmic reticulum] + H2O [endoplasmic reticulum] + NADP+ [endoplasmic reticulum]
   Genes: CYP4F11

78. (No20) (HMR_6658No20)
   0.00010808 prot_Q86W10 [cytosol] + pmet_HMR_6658 [endoplasmic reticulum] -> 18-hydroxy-all-trans-retinoate [endoplasmic reticulum] + H2O [endoplasmic reticulum] + NADP+ [endoplasmic reticulum]
   Genes: CYP4Z1

79. (No21) (HMR_6658No21)
   0.00010808 prot_Q9HCS2 [cytosol] + pmet_HMR_6658 [endoplasmic reticulum] -> 18-hydroxy-all-trans-retinoate [endoplasmic reticulum] + H2O [endoplasmic reticulum] + NADP+ [endoplasmic reticulum]
   Genes: CYP4F12

80. (No22) (HMR_6658No22)
   0.00010808 prot_Q8N118 [cytosol] + pmet_HMR_6658 [endoplasmic reticulum] -> 18-hydroxy-all-trans-retinoate [endoplasmic reticulum] + H2O [endoplasmic reticulum] + NADP+ [endoplasmic reticulum]
   Genes: CYP4X1

81. (No23) (HMR_6658No23)
   0.00010808 prot_P98187 [cytosol] + pmet_HMR_6658 [endoplasmic reticulum] -> 18-hydroxy-all-trans-retinoate [endoplasmic reticulum] + H2O [endoplasmic reticulum] + NADP+ [endoplasmic reticulum]
   Genes: CYP4F8

82. (No24) (HMR_6658No24)
   1.177e-05 prot_P20813 [cytosol] + pmet_HMR_6658 [endoplasmic reticulum] -> 18-hydroxy-all-trans-retinoate [endoplasmic reticulum] + H2O [endoplasmic reticulum] + NADP+ [endoplasmic reticulum]
   Genes: CYP2B6

83. (No25) (HMR_6658No25)
   0.00010808 prot_P24903 [cytosol] + pmet_HMR_6658 [endoplasmic reticulum] -> 18-hydroxy-all-trans-retinoate [endoplasmic reticulum] + H2O [endoplasmic reticulum] + NADP+ [endoplasmic reticulum]
   Genes: CYP2F1

84. (No26) (HMR_6658No26)
   0.00010808 prot_Q16696 [cytosol] + pmet_HMR_6658 [endoplasmic reticulum] -> 18-hydroxy-all-trans-retinoate [endoplasmic reticulum] + H2O [endoplasmic reticulum] + NADP+ [endoplasmic reticulum]
   Genes: CYP2A13

85. (No27) (HMR_6658No27)
   0.00010808 prot_P20853 [cytosol] + pmet_HMR_6658 [endoplasmic reticulum] -> 18-hydroxy-all-trans-retinoate [endoplasmic reticulum] + H2O [endoplasmic reticulum] + NADP+ [endoplasmic reticulum]
   Genes: CYP2A7

86. (No28) (HMR_6658No28)
   1.177e-05 prot_P11509 [cytosol] + pmet_HMR_6658 [endoplasmic reticulum] -> 18-hydroxy-all-trans-retinoate [endoplasmic reticulum] + H2O [endoplasmic reticulum] + NADP+ [endoplasmic reticulum]
   Genes: CYP2A6

87. (No1) (HMR_6701No1)
   H+ [endoplasmic reticulum] + NADPH [endoplasmic reticulum] + O2 [endoplasmic reticulum] + retinoate [endoplasmic reticulum] + 1.177e-05 prot_O43174 [cytosol] -> 4-hydroxy-all-trans-retinoate [endoplasmic reticulum] + H2O [endoplasmic reticulum] + NADP+ [endoplasmic reticulum]
   Genes: CYP26A1

88. (No1) (HMR_6703No1)
   4-hydroxy-all-trans-retinoate [endoplasmic reticulum] + H+ [endoplasmic reticulum] + NADPH [endoplasmic reticulum] + O2 [endoplasmic reticulum] + 1.177e-05 prot_Q9NR63 [cytosol] -> 4-oxo-all-trans-retinoate [endoplasmic reticulum] + 2 H2O [endoplasmic reticulum] + NADP+ [endoplasmic reticulum]
   Genes: CYP26B1

89. (arm) (arm_HMR_6705)
   4-hydroxy-all-trans-retinoate + UDP-glucuronate -> pmet_HMR_6705  (endoplasmic reticulum)
   Genes: UGT2B10 or UGT2A3 or UGT2B28 or UGT3A1 or UGT2B4 or UGT1A6 or UGT3A2 or UGT2B7 or UGT2A1 or UGT2B15 or UGT2B17 or UGT2B11 or UGT1A5 or UGT1A9 or UGT1A1 or ENSG00000242366 or UGT1A10 or UGT1A3 or UGT1A7 or UGT1A4

90. (No1) (HMR_6705No1)
   5.0875e-08 prot_P36537 [cytosol] + pmet_HMR_6705 [endoplasmic reticulum] -> H+ [endoplasmic reticulum] + rac-4-hydroxy-4-O-(beta-D-glucuronide)-all-trans-retinoate [endoplasmic reticulum] + UDP [endoplasmic reticulum]
   Genes: UGT2B10

91. (No2) (HMR_6705No2)
   5.0875e-08 prot_Q6UWM9 [cytosol] + pmet_HMR_6705 [endoplasmic reticulum] -> H+ [endoplasmic reticulum] + rac-4-hydroxy-4-O-(beta-D-glucuronide)-all-trans-retinoate [endoplasmic reticulum] + UDP [endoplasmic reticulum]
   Genes: UGT2A3

92. (No3) (HMR_6705No3)
   5.0875e-08 prot_Q9BY64 [cytosol] + pmet_HMR_6705 [endoplasmic reticulum] -> H+ [endoplasmic reticulum] + rac-4-hydroxy-4-O-(beta-D-glucuronide)-all-trans-retinoate [endoplasmic reticulum] + UDP [endoplasmic reticulum]
   Genes: UGT2B28

93. (No4) (HMR_6705No4)
   5.0875e-08 prot_Q6NUS8 [cytosol] + pmet_HMR_6705 [endoplasmic reticulum] -> H+ [endoplasmic reticulum] + rac-4-hydroxy-4-O-(beta-D-glucuronide)-all-trans-retinoate [endoplasmic reticulum] + UDP [endoplasmic reticulum]
   Genes: UGT3A1

94. (No5) (HMR_6705No5)
   5.0875e-08 prot_P06133 [cytosol] + pmet_HMR_6705 [endoplasmic reticulum] -> H+ [endoplasmic reticulum] + rac-4-hydroxy-4-O-(beta-D-glucuronide)-all-trans-retinoate [endoplasmic reticulum] + UDP [endoplasmic reticulum]
   Genes: UGT2B4

95. (No6) (HMR_6705No6)
   5.0875e-08 prot_P19224 [cytosol] + pmet_HMR_6705 [endoplasmic reticulum] -> H+ [endoplasmic reticulum] + rac-4-hydroxy-4-O-(beta-D-glucuronide)-all-trans-retinoate [endoplasmic reticulum] + UDP [endoplasmic reticulum]
   Genes: UGT1A6

96. (No7) (HMR_6705No7)
   5.0875e-08 prot_Q3SY77 [cytosol] + pmet_HMR_6705 [endoplasmic reticulum] -> H+ [endoplasmic reticulum] + rac-4-hydroxy-4-O-(beta-D-glucuronide)-all-trans-retinoate [endoplasmic reticulum] + UDP [endoplasmic reticulum]
   Genes: UGT3A2

97. (No8) (HMR_6705No8)
   5.0875e-08 prot_P16662 [cytosol] + pmet_HMR_6705 [endoplasmic reticulum] -> H+ [endoplasmic reticulum] + rac-4-hydroxy-4-O-(beta-D-glucuronide)-all-trans-retinoate [endoplasmic reticulum] + UDP [endoplasmic reticulum]
   Genes: UGT2B7

98. (No9) (HMR_6705No9)
   5.0875e-08 prot_Q9Y4X1 [cytosol] + pmet_HMR_6705 [endoplasmic reticulum] -> H+ [endoplasmic reticulum] + rac-4-hydroxy-4-O-(beta-D-glucuronide)-all-trans-retinoate [endoplasmic reticulum] + UDP [endoplasmic reticulum]
   Genes: UGT2A1

99. (No10) (HMR_6705No10)
   5.0875e-08 prot_P54855 [cytosol] + pmet_HMR_6705 [endoplasmic reticulum] -> H+ [endoplasmic reticulum] + rac-4-hydroxy-4-O-(beta-D-glucuronide)-all-trans-retinoate [endoplasmic reticulum] + UDP [endoplasmic reticulum]
   Genes: UGT2B15

100. (No11) (HMR_6705No11)
   5.0875e-08 prot_O75795 [cytosol] + pmet_HMR_6705 [endoplasmic reticulum] -> H+ [endoplasmic reticulum] + rac-4-hydroxy-4-O-(beta-D-glucuronide)-all-trans-retinoate [endoplasmic reticulum] + UDP [endoplasmic reticulum]
   Genes: UGT2B17

101. (No12) (HMR_6705No12)
   5.0875e-08 prot_O75310 [cytosol] + pmet_HMR_6705 [endoplasmic reticulum] -> H+ [endoplasmic reticulum] + rac-4-hydroxy-4-O-(beta-D-glucuronide)-all-trans-retinoate [endoplasmic reticulum] + UDP [endoplasmic reticulum]
   Genes: UGT2B11

102. (No13) (HMR_6705No13)
   5.0875e-08 prot_P35504 [cytosol] + pmet_HMR_6705 [endoplasmic reticulum] -> H+ [endoplasmic reticulum] + rac-4-hydroxy-4-O-(beta-D-glucuronide)-all-trans-retinoate [endoplasmic reticulum] + UDP [endoplasmic reticulum]
   Genes: UGT1A5

103. (No14) (HMR_6705No14)
   5.0875e-08 prot_O60656 [cytosol] + pmet_HMR_6705 [endoplasmic reticulum] -> H+ [endoplasmic reticulum] + rac-4-hydroxy-4-O-(beta-D-glucuronide)-all-trans-retinoate [endoplasmic reticulum] + UDP [endoplasmic reticulum]
   Genes: UGT1A9

104. (No15) (HMR_6705No15)
   5.0875e-08 prot_P22309 [cytosol] + pmet_HMR_6705 [endoplasmic reticulum] -> H+ [endoplasmic reticulum] + rac-4-hydroxy-4-O-(beta-D-glucuronide)-all-trans-retinoate [endoplasmic reticulum] + UDP [endoplasmic reticulum]
   Genes: UGT1A1

105. (No16) (HMR_6705No16)
   5.0875e-08 prot_Q9HAW9 [cytosol] + pmet_HMR_6705 [endoplasmic reticulum] -> H+ [endoplasmic reticulum] + rac-4-hydroxy-4-O-(beta-D-glucuronide)-all-trans-retinoate [endoplasmic reticulum] + UDP [endoplasmic reticulum]
   Genes: ENSG00000242366

106. (No17) (HMR_6705No17)
   5.0875e-08 prot_Q9HAW8 [cytosol] + pmet_HMR_6705 [endoplasmic reticulum] -> H+ [endoplasmic reticulum] + rac-4-hydroxy-4-O-(beta-D-glucuronide)-all-trans-retinoate [endoplasmic reticulum] + UDP [endoplasmic reticulum]
   Genes: UGT1A10

107. (No18) (HMR_6705No18)
   5.0875e-08 prot_P35503 [cytosol] + pmet_HMR_6705 [endoplasmic reticulum] -> H+ [endoplasmic reticulum] + rac-4-hydroxy-4-O-(beta-D-glucuronide)-all-trans-retinoate [endoplasmic reticulum] + UDP [endoplasmic reticulum]
   Genes: UGT1A3

108. (No19) (HMR_6705No19)
   5.0875e-08 prot_Q9HAW7 [cytosol] + pmet_HMR_6705 [endoplasmic reticulum] -> H+ [endoplasmic reticulum] + rac-4-hydroxy-4-O-(beta-D-glucuronide)-all-trans-retinoate [endoplasmic reticulum] + UDP [endoplasmic reticulum]
   Genes: UGT1A7

109. (No20) (HMR_6705No20)
   5.0875e-08 prot_P22310 [cytosol] + pmet_HMR_6705 [endoplasmic reticulum] -> H+ [endoplasmic reticulum] + rac-4-hydroxy-4-O-(beta-D-glucuronide)-all-trans-retinoate [endoplasmic reticulum] + UDP [endoplasmic reticulum]
   Genes: UGT1A4

110. (arm) (arm_HMR_8713)
   retinoate + UDP-glucuronate -> pmet_HMR_8713  (endoplasmic reticulum)
   Genes: UGT1A1 or ENSG00000242366 or UGT1A10

111. (No1) (HMR_8713No1)
   5.0875e-08 prot_P22309 [cytosol] + pmet_HMR_8713 [endoplasmic reticulum] -> retinoyl-glucuronide [endoplasmic reticulum] + UDP [endoplasmic reticulum]
   Genes: UGT1A1

112. (No2) (HMR_8713No2)
   5.0875e-08 prot_Q9HAW9 [cytosol] + pmet_HMR_8713 [endoplasmic reticulum] -> retinoyl-glucuronide [endoplasmic reticulum] + UDP [endoplasmic reticulum]
   Genes: ENSG00000242366

113. (No3) (HMR_8713No3)
   5.0875e-08 prot_Q9HAW8 [cytosol] + pmet_HMR_8713 [endoplasmic reticulum] -> retinoyl-glucuronide [endoplasmic reticulum] + UDP [endoplasmic reticulum]
   Genes: UGT1A10

114. (reversible) (arm) (arm_HMR_6674_REV)
   2 H+ + NADH + retinoate -> pmet_HMR_6674_REV  (endoplasmic reticulum)
   Genes: ALDH1A2 or ALDH1A1

115. (reversible) (No1) (HMR_6674_REVNo1)
   0.0039683 prot_O94788 [cytosol] + pmet_HMR_6674_REV [endoplasmic reticulum] -> 13-cis-retinal [endoplasmic reticulum] + H2O [endoplasmic reticulum] + NAD+ [endoplasmic reticulum]
   Genes: ALDH1A2

116. HMR_6673
   13-cis-retinal -> retinal  (endoplasmic reticulum)

117. (reversible) (HMR_6673_REV)
   retinal -> 13-cis-retinal  (endoplasmic reticulum)

118. (arm) (arm_HMR_6674)
   13-cis-retinal + H2O + NAD+ -> pmet_HMR_6674  (endoplasmic reticulum)
   Genes: ALDH1A2 or ALDH1A1

119. (No1) (HMR_6674No1)
   8.4175e-05 prot_O94788 [cytosol] + pmet_HMR_6674 [endoplasmic reticulum] -> 2 H+ [endoplasmic reticulum] + NADH [endoplasmic reticulum] + retinoate [endoplasmic reticulum]
   Genes: ALDH1A2

120. (No2) (HMR_6674No2)
   8.4175e-05 prot_P00352 [cytosol] + pmet_HMR_6674 [endoplasmic reticulum] -> 2 H+ [endoplasmic reticulum] + NADH [endoplasmic reticulum] + retinoate [endoplasmic reticulum]
   Genes: ALDH1A1

121. (arm) (arm_HMR_6676)
   13-cis-retinal + H2O + NAD+ -> pmet_HMR_6676  (endoplasmic reticulum)
   Genes: ALDH1A2 or ALDH1A1

122. (No1) (HMR_6676No1)
   8.4175e-05 prot_O94788 [cytosol] + pmet_HMR_6676 [endoplasmic reticulum] -> 13-cis-retinoate [endoplasmic reticulum] + 2 H+ [endoplasmic reticulum] + NADH [endoplasmic reticulum]
   Genes: ALDH1A2

123. (arm) (arm_HMR_6680)
   13-cis-retinoate + UDP-glucuronate -> pmet_HMR_6680  (endoplasmic reticulum)
   Genes: UGT2B10 or UGT2A3 or UGT2B28 or UGT3A1 or UGT2B4 or UGT1A6 or UGT3A2 or UGT2B7 or UGT2A1 or UGT2B15 or UGT2B17 or UGT2B11 or UGT1A5 or UGT1A9 or UGT1A1 or ENSG00000242366 or UGT1A10 or UGT1A3 or UGT1A7 or UGT1A4

124. (No1) (HMR_6680No1)
   5.0875e-08 prot_P36537 [cytosol] + pmet_HMR_6680 [endoplasmic reticulum] -> 13-cis-retinoyl-beta-D-glucuronide [endoplasmic reticulum] + UDP [endoplasmic reticulum]
   Genes: UGT2B10

125. (No2) (HMR_6680No2)
   5.0875e-08 prot_Q6UWM9 [cytosol] + pmet_HMR_6680 [endoplasmic reticulum] -> 13-cis-retinoyl-beta-D-glucuronide [endoplasmic reticulum] + UDP [endoplasmic reticulum]
   Genes: UGT2A3

126. (No3) (HMR_6680No3)
   5.0875e-08 prot_Q9BY64 [cytosol] + pmet_HMR_6680 [endoplasmic reticulum] -> 13-cis-retinoyl-beta-D-glucuronide [endoplasmic reticulum] + UDP [endoplasmic reticulum]
   Genes: UGT2B28

127. (No4) (HMR_6680No4)
   5.0875e-08 prot_Q6NUS8 [cytosol] + pmet_HMR_6680 [endoplasmic reticulum] -> 13-cis-retinoyl-beta-D-glucuronide [endoplasmic reticulum] + UDP [endoplasmic reticulum]
   Genes: UGT3A1

128. (No5) (HMR_6680No5)
   5.0875e-08 prot_P06133 [cytosol] + pmet_HMR_6680 [endoplasmic reticulum] -> 13-cis-retinoyl-beta-D-glucuronide [endoplasmic reticulum] + UDP [endoplasmic reticulum]
   Genes: UGT2B4

129. (No6) (HMR_6680No6)
   5.0875e-08 prot_P19224 [cytosol] + pmet_HMR_6680 [endoplasmic reticulum] -> 13-cis-retinoyl-beta-D-glucuronide [endoplasmic reticulum] + UDP [endoplasmic reticulum]
   Genes: UGT1A6

130. (No7) (HMR_6680No7)
   5.0875e-08 prot_Q3SY77 [cytosol] + pmet_HMR_6680 [endoplasmic reticulum] -> 13-cis-retinoyl-beta-D-glucuronide [endoplasmic reticulum] + UDP [endoplasmic reticulum]
   Genes: UGT3A2

131. (No8) (HMR_6680No8)
   5.0875e-08 prot_P16662 [cytosol] + pmet_HMR_6680 [endoplasmic reticulum] -> 13-cis-retinoyl-beta-D-glucuronide [endoplasmic reticulum] + UDP [endoplasmic reticulum]
   Genes: UGT2B7

132. (No9) (HMR_6680No9)
   5.0875e-08 prot_Q9Y4X1 [cytosol] + pmet_HMR_6680 [endoplasmic reticulum] -> 13-cis-retinoyl-beta-D-glucuronide [endoplasmic reticulum] + UDP [endoplasmic reticulum]
   Genes: UGT2A1

133. (No10) (HMR_6680No10)
   5.0875e-08 prot_P54855 [cytosol] + pmet_HMR_6680 [endoplasmic reticulum] -> 13-cis-retinoyl-beta-D-glucuronide [endoplasmic reticulum] + UDP [endoplasmic reticulum]
   Genes: UGT2B15

134. (No11) (HMR_6680No11)
   5.0875e-08 prot_O75795 [cytosol] + pmet_HMR_6680 [endoplasmic reticulum] -> 13-cis-retinoyl-beta-D-glucuronide [endoplasmic reticulum] + UDP [endoplasmic reticulum]
   Genes: UGT2B17

135. (No12) (HMR_6680No12)
   5.0875e-08 prot_O75310 [cytosol] + pmet_HMR_6680 [endoplasmic reticulum] -> 13-cis-retinoyl-beta-D-glucuronide [endoplasmic reticulum] + UDP [endoplasmic reticulum]
   Genes: UGT2B11

136. (No13) (HMR_6680No13)
   5.0875e-08 prot_P35504 [cytosol] + pmet_HMR_6680 [endoplasmic reticulum] -> 13-cis-retinoyl-beta-D-glucuronide [endoplasmic reticulum] + UDP [endoplasmic reticulum]
   Genes: UGT1A5

137. (No14) (HMR_6680No14)
   5.0875e-08 prot_O60656 [cytosol] + pmet_HMR_6680 [endoplasmic reticulum] -> 13-cis-retinoyl-beta-D-glucuronide [endoplasmic reticulum] + UDP [endoplasmic reticulum]
   Genes: UGT1A9

138. (No15) (HMR_6680No15)
   5.0875e-08 prot_P22309 [cytosol] + pmet_HMR_6680 [endoplasmic reticulum] -> 13-cis-retinoyl-beta-D-glucuronide [endoplasmic reticulum] + UDP [endoplasmic reticulum]
   Genes: UGT1A1

139. (No16) (HMR_6680No16)
   5.0875e-08 prot_Q9HAW9 [cytosol] + pmet_HMR_6680 [endoplasmic reticulum] -> 13-cis-retinoyl-beta-D-glucuronide [endoplasmic reticulum] + UDP [endoplasmic reticulum]
   Genes: ENSG00000242366

140. (No17) (HMR_6680No17)
   5.0875e-08 prot_Q9HAW8 [cytosol] + pmet_HMR_6680 [endoplasmic reticulum] -> 13-cis-retinoyl-beta-D-glucuronide [endoplasmic reticulum] + UDP [endoplasmic reticulum]
   Genes: UGT1A10

141. (No18) (HMR_6680No18)
   5.0875e-08 prot_P35503 [cytosol] + pmet_HMR_6680 [endoplasmic reticulum] -> 13-cis-retinoyl-beta-D-glucuronide [endoplasmic reticulum] + UDP [endoplasmic reticulum]
   Genes: UGT1A3

142. (No19) (HMR_6680No19)
   5.0875e-08 prot_Q9HAW7 [cytosol] + pmet_HMR_6680 [endoplasmic reticulum] -> 13-cis-retinoyl-beta-D-glucuronide [endoplasmic reticulum] + UDP [endoplasmic reticulum]
   Genes: UGT1A7

143. (No20) (HMR_6680No20)
   5.0875e-08 prot_P22310 [cytosol] + pmet_HMR_6680 [endoplasmic reticulum] -> 13-cis-retinoyl-beta-D-glucuronide [endoplasmic reticulum] + UDP [endoplasmic reticulum]
   Genes: UGT1A4

144. (No1) (HMR_6682No1)
   13-cis-retinoate [endoplasmic reticulum] + H+ [endoplasmic reticulum] + NADPH [endoplasmic reticulum] + O2 [endoplasmic reticulum] + 1.177e-05 prot_Q9NR63 [cytosol] -> 4-oxo-13-cis-retinoate [endoplasmic reticulum] + H2O [endoplasmic reticulum] + NADP+ [endoplasmic reticulum]
   Genes: CYP26B1

145. (No1) (HMR_6684No1)
   13-cis-retinoate [endoplasmic reticulum] + H+ [endoplasmic reticulum] + NADPH [endoplasmic reticulum] + O2 [endoplasmic reticulum] + 1.177e-05 prot_Q9NR63 [cytosol] -> 5,6-epoxy-13-cis-retinoate [endoplasmic reticulum] + H2O [endoplasmic reticulum] + NADP+ [endoplasmic reticulum]
   Genes: CYP26B1

146. (arm) (arm_HMR_6686)
   5,6-epoxy-13-cis-retinoate + UDP-glucuronate -> pmet_HMR_6686  (endoplasmic reticulum)
   Genes: UGT2B10 or UGT2A3 or UGT2B28 or UGT3A1 or UGT2B4 or UGT1A6 or UGT3A2 or UGT2B7 or UGT2A1 or UGT2B15 or UGT2B17 or UGT2B11 or UGT1A5 or UGT1A9 or UGT1A1 or ENSG00000242366 or UGT1A10 or UGT1A3 or UGT1A7 or UGT1A4

147. (No1) (HMR_6686No1)
   5.0875e-08 prot_P36537 [cytosol] + pmet_HMR_6686 [endoplasmic reticulum] -> rac-5,6-epoxy-retinoyl-beta-D-glucuronide [endoplasmic reticulum] + UDP [endoplasmic reticulum]
   Genes: UGT2B10

148. (No2) (HMR_6686No2)
   5.0875e-08 prot_Q6UWM9 [cytosol] + pmet_HMR_6686 [endoplasmic reticulum] -> rac-5,6-epoxy-retinoyl-beta-D-glucuronide [endoplasmic reticulum] + UDP [endoplasmic reticulum]
   Genes: UGT2A3

149. (No3) (HMR_6686No3)
   5.0875e-08 prot_Q9BY64 [cytosol] + pmet_HMR_6686 [endoplasmic reticulum] -> rac-5,6-epoxy-retinoyl-beta-D-glucuronide [endoplasmic reticulum] + UDP [endoplasmic reticulum]
   Genes: UGT2B28

150. (No4) (HMR_6686No4)
   5.0875e-08 prot_Q6NUS8 [cytosol] + pmet_HMR_6686 [endoplasmic reticulum] -> rac-5,6-epoxy-retinoyl-beta-D-glucuronide [endoplasmic reticulum] + UDP [endoplasmic reticulum]
   Genes: UGT3A1